Valine, leucine and isoleucine degradation - Corynebacterium vitaeruminis
KEGG pathway cvt00280
Organism: Corynebacterium vitaeruminis (Prokaryotes > Bacteria > Actinomycetota > Corynebacterium)
Derived from the reference map by orthology, which does not show that the pathway is active here.
Class: Metabolism > Amino acid metabolism

## Propanoyl-CoA metabolism, propanoyl-CoA => succinyl-CoA (module M00741, complete in this genome)
(1) Propanoyl-CoA => (S)-Methylmalonyl-CoA. ATP + Propanoyl-CoA + HCO3- <=> ADP + Orthophosphate + (S)-Methylmalonyl-CoA (R01859, EC 6.4.1.3). Catalysed by acetyl-CoA/propionyl-CoA/long-chain acyl-CoA carboxylase, biotin carboxylase, biotin carboxyl carrier protein: B843_02895; propionyl-CoA/long-chain acyl-CoA carboxylase carboxyl transferase subunit: B843_02940, B843_02945; acyl-CoA carboxylase epsilon subunit: B843_02935.
(2) (S)-Methylmalonyl-CoA <=> (R)-Methylmalonyl-CoA. (R)-Methylmalonyl-CoA <=> (S)-Methylmalonyl-CoA (R02765, EC 5.1.99.1). Catalysed by methylmalonyl-CoA/ethylmalonyl-CoA epimerase: B843_05885.
(3) (R)-Methylmalonyl-CoA <=> Succinyl-CoA (R00833, EC 5.4.99.2). Catalysed by methylmalonyl-CoA mutase: B843_07185, B843_07190.

## Further reactions
- L-Leucine <=> 4-Methyl-2-oxopentanoate. L-Leucine + 2-Oxoglutarate <=> 4-Methyl-2-oxopentanoate + L-Glutamate (R01090, EC 2.6.1.42). Catalysed by branched-chain amino acid aminotransferase: B843_09155.
- Enzyme N6-(dihydrolipoyl)lysine => Enzyme N6-(lipoyl)lysine. Enzyme N6-(dihydrolipoyl)lysine + NAD+ <=> Enzyme N6-(lipoyl)lysine + NADH + H+ (R07618, EC 1.8.1.4). Catalysed by dihydrolipoyl dehydrogenase: B843_01730.
- 3-Methylcrotonyl-CoA => 3-Methylglutaconyl-CoA. ATP + 3-Methylcrotonyl-CoA + HCO3- <=> ADP + Orthophosphate + 3-Methylglutaconyl-CoA (R04138, EC 6.4.1.4). Catalysed by 3-methylcrotonyl-CoA carboxylase alpha subunit: B843_04470; 3-methylcrotonyl-CoA carboxylase beta subunit: B843_04465.
- (S)-2-Methylbutanoyl-CoA => 2-Methylbut-2-enoyl-CoA. (S)-2-Methylbutanoyl-CoA + Acceptor <=> 2-Methylbut-2-enoyl-CoA + Reduced acceptor (R03172, EC 1.3.8.5). Catalysed by short-chain 2-methylacyl-CoA dehydrogenase: B843_04475.
- 2-Methylbut-2-enoyl-CoA => (2S,3S)-3-Hydroxy-2-methylbutanoyl-CoA. (2S,3S)-3-Hydroxy-2-methylbutanoyl-CoA <=> 2-Methylbut-2-enoyl-CoA + H2O (R04204, EC 4.2.1.17). Catalysed by enoyl-CoA hydratase: B843_04785.
- Acetyl-CoA <=> Acetoacetyl-CoA. 2 Acetyl-CoA <=> CoA + Acetoacetyl-CoA (R00238, EC 2.3.1.9). Catalysed by acetyl-CoA C-acetyltransferase: B843_03875, B843_04775, B843_01185.
- 2-Methylpropanoyl-CoA => 2-Methylprop-2-enoyl-CoA. 2-Methylpropanoyl-CoA + Acceptor <=> 2-Methylprop-2-enoyl-CoA + Reduced acceptor (R02661, EC 1.3.8.5). Catalysed by short-chain 2-methylacyl-CoA dehydrogenase: B843_04475.
- 2-Methylprop-2-enoyl-CoA => (S)-3-Hydroxyisobutyryl-CoA. 2-Methylprop-2-enoyl-CoA + H2O <=> (S)-3-Hydroxyisobutyryl-CoA (R04224, EC 4.2.1.17). Catalysed by enoyl-CoA hydratase: B843_04785.
- (S)-3-Hydroxyisobutyrate <=> (S)-Methylmalonate semialdehyde. (S)-3-Hydroxyisobutyrate + NAD+ <=> (S)-Methylmalonate semialdehyde + NADH + H+ (R05066, EC 1.1.1.31). Catalysed by 3-hydroxyisobutyrate dehydrogenase: B843_10750, B843_00320.
- 3-Methylcrotonyl-CoA <=> 3-Hydroxyisovaleryl-CoA. 3-Hydroxyisovaleryl-CoA <=> 3-Methylcrotonyl-CoA + H2O (R04137, EC 4.2.1.17). Catalysed by enoyl-CoA hydratase: B843_04785.
- Acetoacetate <=> Acetoacetyl-CoA. Succinyl-CoA + Acetoacetate <=> Succinate + Acetoacetyl-CoA (R00410, EC 2.8.3.5). Catalysed by 3-oxoacid CoA-transferase: B843_01215; 3-oxoacid CoA-transferase subunit A: B843_04495; 3-oxoacid CoA-transferase subunit B: B843_04500.
- L-Valine <=> 3-Methyl-2-oxobutanoic acid. L-Valine + 2-Oxoglutarate <=> 3-Methyl-2-oxobutanoic acid + L-Glutamate (R01214, EC 2.6.1.42). Catalysed by branched-chain amino acid aminotransferase: B843_09155.
- 2-Methyl-3-oxopropanoate => Propanoyl-CoA. 2-Methyl-3-oxopropanoate + CoA + NAD+ <=> Propanoyl-CoA + CO2 + NADH + H+ (R00922, EC 1.2.1.27). Catalysed by malonate-semialdehyde dehydrogenase (acetylating) / methylmalonate-semialdehyde dehydrogenase: B843_00315.
- L-Isoleucine <=> (S)-3-Methyl-2-oxopentanoic acid. L-Isoleucine + 2-Oxoglutarate <=> (S)-3-Methyl-2-oxopentanoic acid + L-Glutamate (R02199, EC 2.6.1.42). Catalysed by branched-chain amino acid aminotransferase: B843_09155.
- L-3-Aminoisobutanoate <=> (S)-Methylmalonate semialdehyde. L-3-Aminoisobutanoate + 2-Oxoglutarate <=> (S)-Methylmalonate semialdehyde + L-Glutamate (R04188, EC 2.6.1.22). Catalysed by 4-aminobutyrate aminotransferase / (S)-3-amino-2-methylpropionate transaminase / 5-aminovalerate transaminase: B843_11775.

## Modules complete in this genome
- Propanoyl-CoA metabolism, propanoyl-CoA => succinyl-CoA (M00741)
